One subsystem of EMBL GEMs Sulfitobacter donghicola DSW 25 KCTC 12864 JCM 14565, a genome-scale metabolic model of Sulfitobacter donghicola DSW 25 KCTC 12864 JCM 14565: 3 reactions and 2 genes.
The model file names no subsystems; reactions are grouped by the subsystem or pathway that their identifiers have in BiGG, VMH, KEGG or MetaCyc, so a group may be only a fragment of its pathway.

1. L-2,3,4,5-tetrahydrodipicolinate N2-acetyltransferase, EC 2.3.1.89
   Acetyl-CoA + H2O + 2,3,4,5-Tetrahydrodipicolinate => CoA + N-Acetyl-L-2-amino-6-oxopimelate  (cytosol)
   Genes: WP_052033262.1

2. E N-acetyl-L,L-diaminopimelate aminotransferase, EC 2.6.1.-
   L-Glutamate + N-Acetyl-L-2-amino-6-oxopimelate <=> 2-Oxoglutarate + N6-Acetyl-LL-2,6-diaminoheptanedioate  (cytosol)
   Genes: WP_025058270.1

3. N-acetyl-L,L-diaminopimelate deacetylase, EC 3.5.1.47
   H2O + N6-Acetyl-LL-2,6-diaminoheptanedioate <=> LL-2,6-Diaminoheptanedioate + Acetate  (cytosol)

Genes: WP_025058270.1, WP_052033262.1

Subsystem: Lysine biosynthesis